Pathway: Arginine biosynthesis - Mya arenaria (softshell)
KEGG pathway maea00220
Organism: Mya arenaria (softshell) (Eukaryotes > Animals > other Protostomes > Mollusks)
Genes are placed on KEGG's reference pathway by orthology. The organism may not use every step.
Only part of this genome's gene assignments is listed here.
Class: Metabolism > Amino acid metabolism

Ornithine-ammonia cycle (module M00978, partly present):
1) Ammonia => L-Glutamine. ATP + L-Glutamate + Ammonia <=> ADP + Orthophosphate + L-Glutamine (R00253, EC 6.3.1.2). Catalysed by glutamine synthetase: 128224287.
2) L-Glutamine => Carbamoyl phosphate. 2 ATP + L-Glutamine + HCO3- + H2O <=> 2 ADP + Orthophosphate + L-Glutamate + Carbamoyl phosphate (R00575, EC 6.3.5.5). Catalysed by carbamoyl-phosphate synthase / aspartate carbamoyltransferase / dihydroorotase: 128203694.
3) Carbamoyl phosphate => L-Citrulline. Reaction R01398.
4) L-Citrulline => N-(L-Arginino)succinate. ATP + L-Citrulline + L-Aspartate <=> AMP + Diphosphate + N-(L-Arginino)succinate (R01954, EC 6.3.4.5). Catalysed by argininosuccinate synthase: 128224218.
5) N-(L-Arginino)succinate => L-Arginine. N-(L-Arginino)succinate <=> Fumarate + L-Arginine (R01086, EC 4.3.2.1). Catalysed by argininosuccinate lyase: 128232527.
6) L-Arginine => CO2 + Ammonia. Reaction R13308.

Further reactions:
- L-Arginine => L-Ornithine + Urea. L-Arginine + H2O <=> L-Ornithine + Urea (R00551, EC 3.5.3.1). Catalysed by arginase: 128207402, 128207584.
- L-Glutamate <=> Ammonia. L-Glutamate + NAD+ + H2O <=> 2-Oxoglutarate + Ammonia + NADH + H+ (R00243, EC 1.4.1.3). Catalysed by glutamate dehydrogenase (NAD(P)+): 128222069.
- L-Glutamate <=> Ammonia. L-Glutamate + NADP+ + H2O <=> 2-Oxoglutarate + Ammonia + NADPH + H+ (R00248, EC 1.4.1.3). Catalysed by glutamate dehydrogenase (NAD(P)+): 128222069.
- L-Glutamine => Ammonia. L-Glutamine + H2O <=> L-Glutamate + Ammonia (R00256, EC 3.5.1.2, 6.3.5.5). Catalysed by glutaminase: 128206505, 128206506, 128207671; carbamoyl-phosphate synthase / aspartate carbamoyltransferase / dihydroorotase: 128203694.
- Urea => Ammonia + HCO3-. Urea + 2 H2O <=> HCO3- + 2 Ammonia (R13420, EC 3.5.1.5). Catalysed by urease: 128234230.
- 2-Oxoglutarate => L-Glutamate. L-Aspartate + 2-Oxoglutarate <=> Oxaloacetate + L-Glutamate (R00355, EC 2.6.1.1). Catalysed by aspartate aminotransferase, cytoplasmic: 128211564; aspartate aminotransferase, mitochondrial: 128243591.
